Pathway: Glycolysis / Gluconeogenesis - Bdellovibrio bacteriopascens
KEGG pathway bdv00010
Organism: Bdellovibrio bacteriopascens (Prokaryotes > Bacteria > Bdellovibrionota > Bdellovibrio)
The steps and any description are KEGG's general ones. This genome's genes are matched to them by orthology.
Only part of this genome's gene assignments is listed here.
Class: Metabolism > Carbohydrate metabolism

Reactions:
  3-Phospho-D-glycerate <=> 2-Phospho-D-glycerate. 2-Phospho-D-glycerate <=> 3-Phospho-D-glycerate (R01518, EC 5.4.2.11). Catalysed by 2,3-bisphosphoglycerate-dependent phosphoglycerate mutase: gpmA (QJS83_00305).
  Phosphoenolpyruvate => Pyruvate. ATP + Pyruvate <=> ADP + Phosphoenolpyruvate (R00200, EC 2.7.1.40). Catalysed by pyruvate kinase: pyk (QJS83_11665).
  Enzyme N6-(dihydrolipoyl)lysine <=> Enzyme N6-(lipoyl)lysine. Enzyme N6-(dihydrolipoyl)lysine + NAD+ <=> Enzyme N6-(lipoyl)lysine + NADH + H+ (R07618, EC 1.8.1.4). Catalysed by dihydrolipoyl dehydrogenase: lpdA (QJS83_00285), lpdA (QJS83_06375).
  Acetate => Acetyl-CoA. ATP + Acetate + CoA <=> AMP + Diphosphate + Acetyl-CoA (R00235, EC 6.2.1.1). Catalysed by acetyl-CoA synthetase: acs (QJS83_13195).
